Phosphatidylethanolamine biosynthesis in Leptospira semungkisensis

Class: Phospholipid metabolism. Proteins placed by automatic annotation (unreviewed entries).

Other members. Genes: psd (EHO59_12530, A0A4R9FPY8)
